# Ap2a1
Organism: Rattus norvegicus (translated from human by orthology)
Evidence: text mining, prediction, high-throughput screens or automatic expansion of pathway diagrams; not curated as such by hand
Identifier: A0A8I6A4J2

Text-mined or predicted regulation:
- Cdk2 acts on Ap2a1 [NetworKIN; PMID 17570479]
- Prkcb (Protein kinase C beta type) acts on Ap2a1 [NetworKIN; PMID 17570479]
- Fos (Protein c-Fos) regulates transcription of Ap2a1 [ENCODE-proximal, PAZAR, DoRothEA confidence D; PMID 20139302]
- Transcription factors without a cited paper, each regulates transcription of Ap2a1: A0A8I5ZMQ8, A6IHU9, Egr1, Foxa1, Gata3, Hnf4a, Tfap2c [PAZAR, DoRothEA confidence D]; Arid2, Cebpz, Foxp2, Irf3, Mbd2, Six5 [ReMap, DoRothEA confidence D]; Ets1 [HOCOMOCO, PAZAR, DoRothEA confidence C]; Nfya, Sp2 [ENCODE-proximal, ReMap, DoRothEA confidence D]; Nfyb [ENCODE-proximal, HOCOMOCO, ReMap, DoRothEA confidence C]; Sp1 [ENCODE-proximal]